D-ribose degradation in Sedimentitalea nanhaiensis

Class: Carbohydrate metabolism. Proteins placed by automatic annotation (unreviewed entries).

Sub-pathway: D-ribose 5-phosphate from beta-D-ribopyranose
Step 2 of 2: ribokinase (EC 2.7.1.15). Genes: rbsK (SAMN05216236_11165, A0A1I7BP44)
  D-ribose + ATP = D-ribose 5-phosphate + ADP + H(+) [RHEA:13697]
